DNA replication in Flavobacterium hydrocarbonoxydans

Class: Genetic information processing. Proteins placed by automatic annotation (unreviewed entries).

Member: ribonucleoside-diphosphate reductase (EC 1.17.4.1). Genes: GON26_03415 (A0A6I4NLC9)
  a 2'-deoxyribonucleoside 5'-diphosphate + [thioredoxin]-disulfide + H2O = a ribonucleoside 5'-diphosphate + [thioredoxin]-dithiol [RHEA:23252]
Other members. Genes: GON26_03420 (A0A6I4NFR1)
